Tyrosine metabolism in Mycobacterium kansasii ATCC 12478
Subsystem of EMBL GEMs Mycobacterium kansasii ATCC 12478, a genome-scale metabolic model of Mycobacterium kansasii ATCC 12478. It holds 3 reactions and 3 genes.
The model file names no subsystems; reactions are grouped by the subsystem or pathway that their identifiers have in BiGG, VMH, KEGG or MetaCyc, so a group may be only a fragment of its pathway.

- H2O + NAD+ + 2-Hydroxy-5-carboxymethylmuconate-Semialdehyde -> 2 H+ + NADH + 5-Carboxymethyl-2-hydroxymuconate in the cytosol. 4 carboxy 2 hydroxymuconate 6 semialdehyde dehydrogenase (EC 1.2.1.60), no gene assigned.
- 2-Hydroxyhepta-2-4-dienedioate <-> 2-Oxohept-3-ene-1,7-dioate in the cytosol. 2-hydroxyhepta-2,4-diene-1,7-dioate isomerase, encoded by MKAN_RS03050 or MKAN_RS22515.
- H2O + 2-Oxohept-3-ene-1,7-dioate -> 2,4-Dihydroxyhept-2-enedioate in the cytosol. 2-oxo-hept-3-ene-1,7-dioate hydratase (EC 4.2.1.-), encoded by MKAN_RS11290.

Genes: MKAN_RS03050, MKAN_RS22515, MKAN_RS11290